# Carbohydrate metabolism > nucleotide sugar biosynthesis > UDP-L-arabinose biosynthesis > UDP-L-arabinose mutase

Organism: Dioscorea dumetorum
Source: MapMan bin assignment (PLAZA 5.0)

Genes assigned to this bin (7):
- DDU218G0010
- DDU219G0031
- DDU565G0091
- DDU791G0038
- DDU801G0168
- DDU858G0007
- DDU879G0159

Identifier: 3.13.7.3
Parent bin: Carbohydrate metabolism > nucleotide sugar biosynthesis > UDP-L-arabinose biosynthesis
